Organism: Anacardium occidentale
Source: CashewCyc enzyme list, placed on PMN pathways by enzyme name (computationally predicted pathway/genome database)

Reaction steps:
1. UDP-α-D-glucose + trans-zeatin-O-glucoside => H+ + trans-zeatin-O-glucoside-7-N-glucoside + UDP (EC 2.4.1)
   enzyme: trans-zeatin-O-glucoside UDP glycosyltransferase, encoded by Anaoc.0018s0308, Anaoc.0016s1101, Anaoc.0016s1100, Anaoc.0016s1102
2. UDP-α-D-glucose + cis-zeatin => H+ + cis-zeatin-7-N-glucoside + UDP (EC 2.4.1)
   enzyme: UDP-glucose:cis-zeatin 7-N-glucosyltransferase, encoded by Anaoc.0018s0308, Anaoc.0016s1101, Anaoc.0016s1100, Anaoc.0016s1102
3. UDP-α-D-glucose + kinetin => H+ + kinetin-7-N-glucoside + UDP (EC 2.4.1)
   enzyme: UDP-glucose:kinetin 7-N-glucosyltransferase, encoded by Anaoc.0018s0308, Anaoc.0016s1101, Anaoc.0016s1100, Anaoc.0016s1102
4. UDP-α-D-glucose + benzyladenine => H+ + benzyladenine-7-N-glucoside + UDP (EC 2.4.1)
   enzyme: UDP-glucose:benzyladenine 7-N-glucosyltransferase, encoded by Anaoc.0018s0308, Anaoc.0016s1101, Anaoc.0016s1100, Anaoc.0016s1102
5. UDP-α-D-glucose + N6-dimethylallyladenine => H+ + isopentenyladenine-7-N-glucoside + UDP (EC 2.4.1)
   enzyme: UDP-glucose:isopentenyladenine 7-N-glucosyltransferase, encoded by Anaoc.0018s0308, Anaoc.0016s1101, Anaoc.0016s1100, Anaoc.0016s1102
6. UDP-α-D-glucose + dihydrozeatin => H+ + dihydrozeatin-7-N-glucose + UDP (EC 2.4.1)
   no enzyme is linked to this step in the database
7. UDP-α-D-glucose + trans-zeatin => H+ + trans-zeatin-7-N-glucoside + UDP (EC 2.4.1)
   enzyme: UDP-glucose:trans-zeatin 7-N-glucosyltransferase, encoded by Anaoc.0018s0308, Anaoc.0016s1101, Anaoc.0016s1100, Anaoc.0016s1102

Genes (4): Anaoc.0018s0308, Anaoc.0016s1101, Anaoc.0016s1100, Anaoc.0016s1102

The pathway described above is: cytokinins 7-N-glucoside biosynthesis

Identifier: PWY-2881
Synonyms: cytokinins conjugates biosynthesis
Pathway class: Cytokinin Biosynthesis; Metabolic Clusters
Evidence in the reference record: experimental
References: PMID 1534621, 15342621

Summary (from the reference record of this pathway):
Several types of cytokinins conjugation exist which render cytokinins inactive. When plants are subjected to high levels of cytokinin application, the major conjugate that forms is the 7-N-glucoside [PMID 15342621]. In contrast to the O-glucosides, the 7-N- and 9-N-glucosides are resistant to glucosidases [PMID 8235622], and this feature, together with their accimilation in the plant, has led to the suggestion that N-glucosylation is involved in detoxification [PMID 15342621].
